GMP biosynthesis via salvage pathway in Neptunomonas antarctica

Class: Purine metabolism. Proteins placed by automatic annotation (unreviewed entries).

Sub-pathway: GMP from guanine
Step 1 of 1: hypoxanthine phosphoribosyltransferase (EC 2.4.2.8); xanthine phosphoribosyltransferase (EC 2.4.2.22). Genes: gpt (SAMN05421760_10179, A0A1N7IT69)
  GMP + diphosphate = guanine + 5-phospho-alpha-D-ribose 1-diphosphate [RHEA:25424]
  IMP + diphosphate = hypoxanthine + 5-phospho-alpha-D-ribose 1-diphosphate [RHEA:17973]
  XMP + diphosphate = xanthine + 5-phospho-alpha-D-ribose 1-diphosphate [RHEA:10800]
